L-methionine biosynthesis via de novo pathway in Zunongwangia atlantica 22II14-10F7

Class: Amino-acid biosynthesis. Proteins placed by automatic annotation (unreviewed entries).

Sub-pathway: L-homocysteine from O-succinyl-L-homoserine
Step 1 of 1. Genes: metZ (IIF7_00315, A0A1Y1T7X9)
  O-succinyl-L-homoserine + hydrogen sulfide = L-homocysteine + succinate [RHEA:27826]

Sub-pathway: L-homoserine from L-aspartate
Step 1 of 3: aspartate kinase (EC 2.7.2.4). Genes: IIF7_14359 (A0A1Y1T1M6), IIF7_06022 (A0A1Y1T6B2)
  L-aspartate + ATP = 4-phospho-L-aspartate + ADP [RHEA:23776]
Step 1 of 3: aspartate kinase (EC 2.7.2.4); homoserine dehydrogenase (EC 1.1.1.3). Genes: thrA (IIF7_02581, A0A1Y1T746), IIF7_00370 (A0A1Y1T916)
  L-aspartate + ATP = 4-phospho-L-aspartate + ADP [RHEA:23776]
  L-homoserine + NAD(+) = L-aspartate 4-semialdehyde + NADH + H(+) [RHEA:15757]
  L-homoserine + NADP(+) = L-aspartate 4-semialdehyde + NADPH + H(+) [RHEA:15761]
Step 2 of 3: aspartate-semialdehyde dehydrogenase (EC 1.2.1.11). Genes: asd (IIF7_13652, A0A1Y1T2N8)
  L-aspartate 4-semialdehyde + phosphate + NADP(+) = 4-phospho-L-aspartate + NADPH + H(+) [RHEA:24284]

Sub-pathway: L-methionine from L-homocysteine (MetH route)
Step 1 of 1: methionine synthase (EC 2.1.1.13). Genes: IIF7_00360 (A0A1Y1T7Z1)
  (6S)-5-methyl-5,6,7,8-tetrahydrofolate + L-homocysteine = (6S)-5,6,7,8-tetrahydrofolate + L-methionine [RHEA:11172]
